A KEGG organism pathway
Organism: Pseudactinotalea sp. HY158 (Prokaryotes > Bacteria > Actinomycetota > Pseudactinotalea)
Derived from the reference map by orthology, which does not show that the pathway is active here.

## Reactions
L-Leucine <=> 4-Methyl-2-oxopentanoate. L-Leucine + 2-Oxoglutarate <=> 4-Methyl-2-oxopentanoate + L-Glutamate (R01090, EC 2.6.1.42). Catalysed by branched-chain amino acid aminotransferase: GCE65_05155, GCE65_07185.
4-Methyl-2-oxopentanoate + Thiamin diphosphate => 3-Methyl-1-hydroxybutyl-ThPP. 4-Methyl-2-oxopentanoate + Thiamin diphosphate <=> 3-Methyl-1-hydroxybutyl-ThPP + CO2 (R07601, EC 1.2.4.4). Catalysed by 2-oxoisovalerate dehydrogenase E1 component subunit alpha: pdhA (GCE65_15565); 2-oxoisovalerate dehydrogenase E1 component subunit beta: GCE65_15560.
3-Methyl-1-hydroxybutyl-ThPP + Enzyme N6-(lipoyl)lysine <=> [Dihydrolipoyllysine-residue (2-methylpropanoyl)transferase] S-(3-methylbutanoyl)dihydrolipoyllysine + Thiamin diphosphate (R07602, EC 1.2.4.4). Catalysed by 2-oxoisovalerate dehydrogenase E1 component subunit alpha: pdhA; 2-oxoisovalerate dehydrogenase E1 component subunit beta: GCE65_15560.
[Dihydrolipoyllysine-residue (2-methylpropanoyl)transferase] S-(3-methylbutanoyl)dihydrolipoyllysine => 3-Methylbutanoyl-CoA + Enzyme N6-(dihydrolipoyl)lysine. 3-Methylbutanoyl-CoA + Enzyme N6-(dihydrolipoyl)lysine <=> CoA + [Dihydrolipoyllysine-residue (2-methylpropanoyl)transferase] S-(3-methylbutanoyl)dihydrolipoyllysine (R04097, EC 2.3.1.168). Catalysed by 2-oxoisovalerate dehydrogenase E2 component (dihydrolipoyl transacylase): GCE65_15555.
Enzyme N6-(dihydrolipoyl)lysine => Enzyme N6-(lipoyl)lysine. Enzyme N6-(dihydrolipoyl)lysine + NAD+ <=> Enzyme N6-(lipoyl)lysine + NADH + H+ (R07618, EC 1.8.1.4). Catalysed by dihydrolipoyl dehydrogenase: lpdA (GCE65_08110).
Propanoyl-CoA => (S)-Methylmalonyl-CoA. ATP + Propanoyl-CoA + HCO3- <=> ADP + Orthophosphate + (S)-Methylmalonyl-CoA (R01859, EC 6.4.1.3). Catalysed by acetyl-CoA/propionyl-CoA/long-chain acyl-CoA carboxylase, biotin carboxylase, biotin carboxyl carrier protein: GCE65_04170; propionyl-CoA/long-chain acyl-CoA carboxylase carboxyl transferase subunit: GCE65_04360.
3-Methyl-2-oxobutanoic acid + Thiamin diphosphate => 2-Methyl-1-hydroxypropyl-ThPP. 3-Methyl-2-oxobutanoic acid + Thiamin diphosphate <=> 2-Methyl-1-hydroxypropyl-ThPP + CO2 (R07599, EC 1.2.4.4). Catalysed by 2-oxoisovalerate dehydrogenase E1 component subunit alpha: pdhA; 2-oxoisovalerate dehydrogenase E1 component subunit beta: GCE65_15560.
2-Methyl-1-hydroxypropyl-ThPP + Enzyme N6-(lipoyl)lysine <=> [Dihydrolipoyllysine-residue (2-methylpropanoyl)transferase] S-(2-methylpropanoyl)dihydrolipoyllysine + Thiamin diphosphate (R07600, EC 1.2.4.4). Catalysed by 2-oxoisovalerate dehydrogenase E1 component subunit alpha: pdhA; 2-oxoisovalerate dehydrogenase E1 component subunit beta: GCE65_15560.
(S)-3-Methyl-2-oxopentanoic acid + Thiamin diphosphate => 2-Methyl-1-hydroxybutyl-ThPP. (S)-3-Methyl-2-oxopentanoic acid + Thiamin diphosphate <=> 2-Methyl-1-hydroxybutyl-ThPP + CO2 (R07603, EC 1.2.4.4). Catalysed by 2-oxoisovalerate dehydrogenase E1 component subunit alpha: pdhA; 2-oxoisovalerate dehydrogenase E1 component subunit beta: GCE65_15560.
Enzyme N6-(lipoyl)lysine + 2-Methyl-1-hydroxybutyl-ThPP => [Dihydrolipoyllysine-residue (2-methylpropanoyl)transferase] S-(2-methylbutanoyl)dihydrolipoyllysine + Thiamin diphosphate. 2-Methyl-1-hydroxybutyl-ThPP + Enzyme N6-(lipoyl)lysine <=> [Dihydrolipoyllysine-residue (2-methylpropanoyl)transferase] S-(2-methylbutanoyl)dihydrolipoyllysine + Thiamin diphosphate (R07604, EC 1.2.4.4). Catalysed by 2-oxoisovalerate dehydrogenase E1 component subunit alpha: pdhA; 2-oxoisovalerate dehydrogenase E1 component subunit beta: GCE65_15560.
[Dihydrolipoyllysine-residue (2-methylpropanoyl)transferase] S-(2-methylbutanoyl)dihydrolipoyllysine => (S)-2-Methylbutanoyl-CoA + Enzyme N6-(dihydrolipoyl)lysine. (S)-2-Methylbutanoyl-CoA + Enzyme N6-(dihydrolipoyl)lysine <=> CoA + [Dihydrolipoyllysine-residue (2-methylpropanoyl)transferase] S-(2-methylbutanoyl)dihydrolipoyllysine (R03174, EC 2.3.1.168). Catalysed by 2-oxoisovalerate dehydrogenase E2 component (dihydrolipoyl transacylase): GCE65_15555.
2-Methylacetoacetyl-CoA => Propanoyl-CoA + Acetyl-CoA. Propanoyl-CoA + Acetyl-CoA <=> CoA + 2-Methylacetoacetyl-CoA (R00927, EC 2.3.1.16). Catalysed by acetyl-CoA acyltransferase: GCE65_07105.
Acetyl-CoA <=> Acetoacetyl-CoA. 2 Acetyl-CoA <=> CoA + Acetoacetyl-CoA (R00238, EC 2.3.1.16, 2.3.1.9). Catalysed by acetyl-CoA C-acetyltransferase: GCE65_14820; acetyl-CoA acyltransferase: GCE65_07105.
Acetyl-CoA + Acetoacetyl-CoA => (S)-3-Hydroxy-3-methylglutaryl-CoA. (S)-3-Hydroxy-3-methylglutaryl-CoA + CoA <=> Acetyl-CoA + H2O + Acetoacetyl-CoA (R01978, EC 2.3.3.10). Catalysed by hydroxymethylglutaryl-CoA synthase: GCE65_00130.
[Dihydrolipoyllysine-residue (2-methylpropanoyl)transferase] S-(2-methylpropanoyl)dihydrolipoyllysine => 2-Methylpropanoyl-CoA + Enzyme N6-(dihydrolipoyl)lysine. 2-Methylpropanoyl-CoA + Enzyme N6-(dihydrolipoyl)lysine <=> CoA + [Dihydrolipoyllysine-residue (2-methylpropanoyl)transferase] S-(2-methylpropanoyl)dihydrolipoyllysine (R02662, EC 2.3.1.168). Catalysed by 2-oxoisovalerate dehydrogenase E2 component (dihydrolipoyl transacylase): GCE65_15555.
(S)-Methylmalonate semialdehyde => Methylmalonate. (S)-Methylmalonate semialdehyde + NAD+ + H2O <=> Methylmalonate + NADH + H+ (R03869, EC 1.2.1.3). Catalysed by aldehyde dehydrogenase (NAD+): GCE65_12965, GCE65_15285.
L-Valine <=> 3-Methyl-2-oxobutanoic acid. L-Valine + 2-Oxoglutarate <=> 3-Methyl-2-oxobutanoic acid + L-Glutamate (R01214, EC 2.6.1.42). Catalysed by branched-chain amino acid aminotransferase: GCE65_05155, GCE65_07185.
L-Isoleucine <=> (S)-3-Methyl-2-oxopentanoic acid. L-Isoleucine + 2-Oxoglutarate <=> (S)-3-Methyl-2-oxopentanoic acid + L-Glutamate (R02199, EC 2.6.1.42). Catalysed by branched-chain amino acid aminotransferase: GCE65_05155, GCE65_07185.

This pathway is Valine, leucine and isoleucine degradation - Pseudactinotalea sp. HY158.
KEGG pathway psei00280
Class: Metabolism > Amino acid metabolism
